CTP biosynthesis via de novo pathway in Tenebrio molitor

Class: Pyrimidine metabolism. Proteins placed by automatic annotation (unreviewed entries).

Sub-pathway: CTP from UDP
Step 2 of 2: CTP synthase (glutamine hydrolyzing) (EC 6.3.4.2). Genes: GEV33_002128 (A0A8J6HV05), GEV33_003829 (A0A8J6LH38)
  UTP + L-glutamine + ATP + H2O = CTP + L-glutamate + ADP + phosphate + 2 H(+) [RHEA:26426]
